AMP biosynthesis via de novo pathway in Pseudomonas nabeulensis

Class: Purine metabolism. Proteins placed by automatic annotation (unreviewed entries).

Sub-pathway: AMP from IMP
Step 1 of 2: adenylosuccinate synthase (EC 6.3.4.4). Genes: purA (DYL61_09530, A0A4Z0B7Y5)
  IMP + L-aspartate + GTP = N(6)-(1,2-dicarboxyethyl)-AMP + GDP + phosphate + 2 H(+) [RHEA:15753]
Step 2 of 2: adenylosuccinate lyase (EC 4.3.2.2). Genes: DYL61_05100 (A0A4Z0B9Q6)
  N(6)-(1,2-dicarboxyethyl)-AMP = fumarate + AMP [RHEA:16853]
  (2S)-2-[5-amino-1-(5-phospho-beta-D-ribosyl)imidazole-4-carboxamido]succinate = 5-amino-1-(5-phospho-beta-D-ribosyl)imidazole-4-carboxamide + fumarate [RHEA:23920]
